Organism: Candidatus Planktophila lacus, genome GCF_002287925.1 (Actinomycetota); 2 of 3 orthologous groups of one pathway present.

- LipA, Lipoate synthase (COG0320; EC 2.8.1.8): A1s21148_RS04155 (WP_095671199.1, 314 aa)
  [[Fe-S] cluster scaffold protein carrying a second [4Fe-4S](2+) cluster] + N(6)-octanoyl-L-lysyl-[protein] + 2 oxidized [2Fe-2S]-[ferredoxin] + 2 S-adenosyl-L-methionine + 4 H(+) = [[Fe-S] cluster scaffold protein] + N(6)-[(R)-dihydrolipoyl]-L-lysyl-[protein] + 4 Fe(3+) + 2 hydrogen sulfide + 2 5'-deoxyadenosine + 2 L-methionine + 2 reduced [2Fe-2S]-[ferredoxin]
- LipB, Lipoate-protein ligase B (COG0321; EC 2.3.1.181): A1s21148_RS04150 (WP_190276863.1, 218 aa)
  octanoyl-[ACP] + L-lysyl-[protein] = N(6)-octanoyl-L-lysyl-[protein] + holo-[ACP] + H(+)
Not found in this genome: LplA (COG0095)

Pathway or system: Lipoate biosynthesis.
